Pectin degradation in Paraburkholderia solisilvae

Class: Glycan metabolism. Proteins placed by automatic annotation (unreviewed entries).

Sub-pathway: 2-dehydro-3-deoxy-D-gluconate from pectin
Step 4 of 5: 5-dehydro-4-deoxy-D-glucuronate isomerase (EC 5.3.1.17). Genes: kduI (LMG29739_04953, A0A6J5EP38)
  5-dehydro-4-deoxy-D-glucuronate = 3-deoxy-D-glycero-2,5-hexodiulosonate [RHEA:23896]
